CTP biosynthesis via de novo pathway in Bipolaris victoriae FI3

Class: Pyrimidine metabolism. Proteins placed by automatic annotation (unreviewed entries).

Sub-pathway: CTP from UDP
Step 2 of 2: CTP synthase (glutamine hydrolyzing) (EC 6.3.4.2). Genes: COCVIDRAFT_31415 (W7DZ28)
  UTP + L-glutamine + ATP + H2O = CTP + L-glutamate + ADP + phosphate + 2 H(+) [RHEA:26426]
